# Virion - Human immunodeficiency virus - Antrostomus carolinensis (chuck-will's-widow)
KEGG pathway acar03260
Organism: Antrostomus carolinensis (chuck-will's-widow) (Eukaryotes > Animals > Birds > other Neoaves)
Projected from a reference pathway through KEGG orthologs, so not all of it need apply to this organism.
Only part of this genome's gene assignments is listed here.
Class: Genetic Information Processing > Information processing in viruses

Genes
104518770: C-C chemokine receptor type 5 [K04180]
CXCR4 (104521945): C-X-C chemokine receptor type 4 [K04189]
CD4 (104519383): T-cell surface glycoprotein CD4 [K06454]
104522117: hepatic lectin-like [K06563]
